# Phosphonate and phosphinate metabolism - Prosopis cineraria
KEGG pathway pcin00440
Organism: Prosopis cineraria (Eukaryotes > Plants > Eudicots > Pea family)
The steps and any description are KEGG's general ones. This genome's genes are matched to them by orthology.
Class: Metabolism > Metabolism of other amino acids

## Reactions
- 2-Aminoethylphosphonate => CMP-2-aminoethylphosphonate. CTP + 2-Aminoethylphosphonate <=> Diphosphate + CMP-2-aminoethylphosphonate (R04247, EC 2.7.7.14). Catalysed by ethanolamine-phosphate cytidylyltransferase: 129296319, 129312003, 129290360.
- CMP-2-aminoethylphosphonate => Diacylglyceryl-2-aminoethylphosphonate. CMP-2-aminoethylphosphonate + 1,2-Diacyl-sn-glycerol <=> CMP + Diacylglyceryl-2-aminoethylphosphonate (R04920, EC 2.7.8.1). Catalysed by ethanolaminephosphotransferase: 129321390, 129311271.
- N-Trimethyl-2-aminoethylphosphonate => CMP-N-trimethyl-2-aminoethylphosphonate. CTP + N-Trimethyl-2-aminoethylphosphonate <=> Diphosphate + CMP-N-trimethyl-2-aminoethylphosphonate (R02590, EC 2.7.7.15). Catalysed by choline-phosphate cytidylyltransferase: 129318398, 129298477, 129286015.
